DUOXA2: predicted functional interactions
Reactome functional interaction network. Organism: Homo sapiens.

- DUOXA2 has a predicted functional interaction (classifier score) with DUOX2 (0.94), DUOXA1 (0.92).